MapMan bin: Vesicle trafficking > exocytic trafficking > secretory vesicle trafficking > membrane trafficking factor (GFS9)
Species: Glycine max
Database: MapMan bin assignment (MapMan store resource 533)
Identifier: 22.4.3.1
Parent bin: Vesicle trafficking > exocytic trafficking > secretory vesicle trafficking

Genes assigned to this bin (5):
glyma.02g171700 LOC100786267 LOC100789779 LOC100815334 LOC102666080
